# Carbon fixation pathways in prokaryotes - Alteromonas mediterranea U8
KEGG pathway amao00720
Organism: Alteromonas mediterranea U8 (Prokaryotes > Bacteria > other Gammaproteobacteria > Alteromonas)
Derived from the reference map by orthology, which does not show that the pathway is active here.
Class: Metabolism > Energy metabolism

Carbon fixation is an important pathway for autotrophs living in various environments. Plants and cyanobacteria fix CO2 as organic compounds using solar energy mainly by the reductive pentose phosphate cycle (also called Calvin cycle, Calvin-Benson cycle, or Calvin-Benson-Bassham cycle). There are, at least, five additional carbon fixation pathways known to exist in autotrophic bacteria and archaea, which differ in reducing compounds, energy source, and oxygen sensitivity of enzymes. (i) The reductive citric acid cycle (Arnon-Buchanan cycle) is found in microaerophiles and anaerobes, such as green sulfur bacteria. In one complete turn of this cycle, four molecules of CO2 are fixed by the enzymes that are sensitive to oxygen, resulting in the production of one molecule of oxaloacetate, which is itself an intermediate of the cycle. (ii) The reductive acetyl-CoA pathway (Wood-Ljungdahl pathway) is found in strictly anaerobic bacteria and archaea (Proteobacteria, Planctomycetes, Spirochaetes, and Euryarchaeota), some of which are methane-forming. A bifunctional enzyme, carbon monoxide dehydrogenase/acetyl-CoA synthase, catalyzes the reactions from CO2 to CO and from CO2 to a methyl group, and then to generate acetyl-CoA. (iii) The 3-hydroxypropionate bicycle is found in some green non-sulphur bacteria of the family Chloroflexaceae. In one complete turn of this bicycle, three molecules of bicarbonate are converted into one molecule of pyruvate. In addition, this bicycle provides the secondary benefit of useful intermediates for biosynthesis: acetyl-CoA, glyoxylate, and succinyl-CoA. (iv) The hydroxypropionate-hydroxybutyrate cycle is found in aerobic Crenarchaeota, Acidianus, Metallosphaera, and Sulfolobales. Some of the intermediates and the carboxylation reactions are the same as in the 3-hydroxypropionate bicycle. One complete turn of this cycle generates two molecules of acetyl-CoA, one of which is reutilized in the the cycle and the other is removed for cell material biosynthesis. (v) The dicarboxylate-hydroxybutyrate cycle was named after its intermediates: succinate (a kind of dicarboxylate) and hydroxybutyrate. This cycle has been found only in Ignicoccus hospitals, a strictly anaerobic hyperthermophilic archaea. Recent genome study suggests that this cycle may exist in Desulfurococcales (to which Ignicoccus belongs) and Thermoproteales (a taxon close to the origin of archaea). The first half of the cycle, from acetyl-CoA to succinate-CoA, corresponds to the reductive citric acid cycle and the latter half of the cycle, from succinate-CoA to two molecules of acetyl-CoA, corresponds to the hydroxypropionate-hydroxybutyrate cycle.

## Phosphate acetyltransferase-acetate kinase pathway, acetyl-CoA => acetate (module M00579, complete in this genome)
1. Acetyl-CoA <=> Acetyl phosphate. Acetyl-CoA + Orthophosphate <=> CoA + Acetyl phosphate (R00230, EC 2.3.1.8). Catalysed by phosphate acetyltransferase: I634_07205.
2. Acetyl phosphate <=> Acetate. ATP + Acetate <=> ADP + Acetyl phosphate (R00315, EC 2.7.2.1). Catalysed by acetate kinase: I634_07200.

## Reductive citrate cycle (Arnon-Buchanan cycle) (module M00173, partly present)
1. Acetyl-CoA => Pyruvate. Reaction R01196 or R10866. No gene is listed for this step.
2. Pyruvate => Phosphoenolpyruvate. ATP + Pyruvate + H2O <=> AMP + Phosphoenolpyruvate + Orthophosphate (R00199, EC 2.7.9.2). Catalysed by pyruvate, water dikinase: I634_08830.
3. Phosphoenolpyruvate => Oxaloacetate. Orthophosphate + Oxaloacetate <=> H2O + Phosphoenolpyruvate + CO2 (R00345, EC 4.1.1.31). Catalysed by phosphoenolpyruvate carboxylase: I634_16680.
4. Oxaloacetate => (S)-Malate. (S)-Malate + NAD+ <=> Oxaloacetate + NADH + H+ (R00342, EC 1.1.1.37). Catalysed by malate dehydrogenase: I634_16695.
5. (S)-Malate <=> Fumarate. (S)-Malate <=> Fumarate + H2O (R01082, EC 4.2.1.2). Catalysed by fumarate hydratase, class I: I634_10020; fumarate hydratase, class II: I634_15380.
6. Fumarate <=> Succinate. Quinone + Succinate <=> Hydroquinone + Fumarate (R02164, EC 1.3.5.1). Catalysed by succinate dehydrogenase flavoprotein subunit: sdhA (I634_09575); succinate dehydrogenase iron-sulfur subunit: I634_09580; succinate dehydrogenase cytochrome b subunit: I634_09565; succinate dehydrogenase membrane anchor subunit: I634_09570.
7. Succinate => Succinyl-CoA. ATP + Succinate + CoA <=> ADP + Orthophosphate + Succinyl-CoA (R00405, EC 6.2.1.5). Catalysed by succinyl-CoA synthetase alpha subunit: I634_09600; succinyl-CoA synthetase beta subunit: I634_09595.
8. Succinyl-CoA => 2-Oxoglutarate. Reaction R01197. No gene is listed for this step.
9. 2-Oxoglutarate => Isocitrate. Isocitrate + NADP+ <=> 2-Oxoglutarate + CO2 + NADPH + H+ (R00267, EC 1.1.1.42). Catalysed by isocitrate dehydrogenase: I634_08900.
10. Isocitrate => cis-Aconitate. Isocitrate <=> cis-Aconitate + H2O (R01900, EC 4.2.1.3). Catalysed by aconitate hydratase: I634_02205; aconitate hydratase 2 / 2-methylisocitrate dehydratase: I634_03910.
11. cis-Aconitate => Citrate. Citrate <=> cis-Aconitate + H2O (R01325, EC 4.2.1.3). Catalysed by aconitate hydratase: I634_02205; aconitate hydratase 2 / 2-methylisocitrate dehydratase: I634_03910.
12. Citrate => (3S)-Citryl-CoA. Reaction R01322. No gene is listed for this step.
13. (3S)-Citryl-CoA => Oxaloacetate + Acetyl-CoA. Reaction R00354. No gene is listed for this step.

## Further reactions
  Acetyl-CoA => Malonyl-CoA. ATP + Acetyl-CoA + HCO3- <=> ADP + Orthophosphate + Malonyl-CoA (R00742, EC 6.4.1.2). Catalysed by acetyl-CoA carboxylase, biotin carboxylase subunit: I634_18480; acetyl-CoA carboxylase carboxyl transferase subunit alpha: I634_05055; acetyl-CoA carboxylase carboxyl transferase subunit beta: I634_12145; acetyl-CoA carboxylase biotin carboxyl carrier protein: I634_18475.
  Acetoacetyl-CoA => Acetyl-CoA. 2 Acetyl-CoA <=> CoA + Acetoacetyl-CoA (R00238, EC 2.3.1.9). Catalysed by acetyl-CoA C-acetyltransferase: I634_08130.
  10-Formyltetrahydrofolate => 5,10-Methenyltetrahydrofolate. 5,10-Methenyltetrahydrofolate + H2O <=> 10-Formyltetrahydrofolate + H+ (R01655, EC 3.5.4.9). Catalysed by methylenetetrahydrofolate dehydrogenase (NADP+) / methenyltetrahydrofolate cyclohydrolase: I634_13130.
  5,10-Methenyltetrahydrofolate => 5,10-Methylenetetrahydrofolate. 5,10-Methylenetetrahydrofolate + NADP+ <=> 5,10-Methenyltetrahydrofolate + NADPH (R01220, EC 1.5.1.5). Catalysed by methylenetetrahydrofolate dehydrogenase (NADP+) / methenyltetrahydrofolate cyclohydrolase: I634_13130.
  5,10-Methylenetetrahydrofolate => 5-Methyltetrahydrofolate. 5-Methyltetrahydrofolate + NAD+ <=> 5,10-Methylenetetrahydrofolate + NADH + H+ (R07168, EC 1.5.1.54). Catalysed by methylenetetrahydrofolate reductase (NADH): I634_17430.
  Acetate => Acetyl-CoA. ATP + Acetate + CoA <=> AMP + Diphosphate + Acetyl-CoA (R00235, EC 6.2.1.1). Catalysed by acetyl-CoA synthetase: I634_16810.

## Modules complete in this genome
  Phosphate acetyltransferase-acetate kinase pathway, acetyl-CoA => acetate (M00579)
